A KEGG organism pathway
Organism: Anopheles moucheti (Eukaryotes > Animals > Insects > Diptera)
Genes are placed on KEGG's reference pathway by orthology. The organism may not use every step.
Only part of this genome's gene assignments is listed here.

## Reaction sequence 1
1. L-Tyrosine <=> 3-(4-Hydroxyphenyl)pyruvate. L-Tyrosine + 2-Oxoglutarate <=> 3-(4-Hydroxyphenyl)pyruvate + L-Glutamate (R00734, EC 2.6.1.1, 2.6.1.5). Catalysed by tyrosine aminotransferase: Tat (128307013); aspartate aminotransferase, cytoplasmic: Got1 (128307298); aspartate aminotransferase, mitochondrial: Got2 (128300984).
2. 3-(4-Hydroxyphenyl)pyruvate => Homogentisate. 3-(4-Hydroxyphenyl)pyruvate + Oxygen <=> Homogentisate + CO2 (R02521, EC 1.13.11.27). Catalysed by 4-hydroxyphenylpyruvate dioxygenase: 128300412.
3. Homogentisate => 4-Maleylacetoacetate. Homogentisate + Oxygen <=> 4-Maleylacetoacetate (R02519, EC 1.13.11.5). Catalysed by homogentisate 1,2-dioxygenase: hgo (128303887).
4. 4-Maleylacetoacetate <=> 4-Fumarylacetoacetate (R03181, EC 5.2.1.2). Catalysed by maleylacetoacetate isomerase: 128299078.
5. 4-Fumarylacetoacetate => Acetoacetate + Fumarate. Acetoacetate + Fumarate <=> 4-Fumarylacetoacetate + H2O (R01364, EC 3.7.1.2). Catalysed by fumarylacetoacetase: Faa (128300228).

## Reaction sequence 2 (genes listed for only part of it)
1. L-Tyrosine => 3,4-Dihydroxy-L-phenylalanine. L-Tyrosine + Oxygen <=> 3,4-Dihydroxy-L-phenylalanine + H2O (R00731, EC 1.14.18.1). Catalysed by tyrosinase: 128297131, 128301355, 128302199, 128304807. Alternatively: Tetrahydrobiopterin + L-Tyrosine + Oxygen <=> 3,4-Dihydroxy-L-phenylalanine + Dihydrobiopterin + H2O (R01815, EC 1.14.16.2). Catalysed by tyrosine 3-monooxygenase: ple (128305230).
2. 3,4-Dihydroxy-L-phenylalanine => Dopamine. 3,4-Dihydroxy-L-phenylalanine <=> Dopamine + CO2 (R02080, EC 4.1.1.28). Catalysed by aromatic-L-amino-acid/L-tryptophan decarboxylase: 128305726.
3. Dopamine => L-Noradrenaline. Dopamine + 2 Ascorbate + Oxygen <=> L-Noradrenaline + 2 Monodehydroascorbate + H2O (R02535, EC 1.14.17.1). Catalysed by dopamine beta-monooxygenase: Tbh (128307018).
4. L-Noradrenaline => L-Adrenaline. Reaction R02533.

## Further reactions
- 3,4-Dihydroxy-L-phenylalanine => 3,4-Dihydroxyphenylacetaldehyde. 3,4-Dihydroxy-L-phenylalanine + Oxygen + H2O <=> 3,4-Dihydroxyphenylacetaldehyde + CO2 + Ammonia + Hydrogen peroxide (R11916, EC 4.1.1.107). Catalysed by 3,4-dihydroxyphenylacetaldehyde synthase: 128304215.
- 3,4-Dihydroxyphenylacetaldehyde => 3,4-Dihydroxyphenylacetate. 3,4-Dihydroxyphenylacetaldehyde + NAD+ + H2O <=> 3,4-Dihydroxyphenylacetate + NADH + H+ (R03300, EC 1.2.1.5). Catalysed by aldehyde dehydrogenase (NAD(P)+): Aldh-III (128300891).
- 3,4-Dihydroxyphenylacetaldehyde => 3,4-Dihydroxyphenylacetate. 3,4-Dihydroxyphenylacetaldehyde + NADP+ + H2O <=> 3,4-Dihydroxyphenylacetate + NADPH + H+ (R03302, EC 1.2.1.5). Catalysed by aldehyde dehydrogenase (NAD(P)+): Aldh-III.
- L-Dopachrome <=> 5,6-Dihydroxyindole-2-carboxylate (R03673, EC 5.3.3.12). Catalysed by dopachrome tautomerase: 128296692, 128298013, 128299443, 128299603.
- 5,6-Dihydroxyindole => Indole-5,6-quinone. 2 5,6-Dihydroxyindole + Oxygen <=> 2 Indole-5,6-quinone + 2 H2O (R04884, EC 1.14.18.1). Catalysed by tyrosinase: 128297131, 128301355, 128302199, 128304807.
- L-Tyrosine => Tyramine. L-Tyrosine <=> Tyramine + CO2 (R00736, EC 4.1.1.28). Catalysed by aromatic-L-amino-acid/L-tryptophan decarboxylase: 128305726.
- 4-Hydroxyphenylacetaldehyde <=> 4-Hydroxyphenylacetate. 4-Hydroxyphenylacetaldehyde + NAD+ + H2O <=> 4-Hydroxyphenylacetate + NADH + H+ (R02695, EC 1.2.1.5). Catalysed by aldehyde dehydrogenase (NAD(P)+): Aldh-III.
- 3-Fumarylpyruvate => Pyruvate + Fumarate. 3-Fumarylpyruvate + H2O <=> Fumarate + Pyruvate (R01085, EC 3.7.1.5). Catalysed by acylpyruvate hydrolase: 128301844.
- 4-Hydroxyphenylacetaldehyde <=> 4-Hydroxyphenylacetate. 4-Hydroxyphenylacetaldehyde + NADP+ + H2O <=> 4-Hydroxyphenylacetate + NADPH + H+ (R02697, EC 1.2.1.5). Catalysed by aldehyde dehydrogenase (NAD(P)+): Aldh-III.
- L-Tyrosine => Dopaquinone. 3,4-Dihydroxy-L-phenylalanine + L-Tyrosine + Oxygen <=> Dopaquinone + 3,4-Dihydroxy-L-phenylalanine + H2O (R02078, EC 1.14.18.1). Catalysed by tyrosinase: 128297131, 128301355, 128302199, 128304807.
- 3-Methoxy-4-hydroxyphenylacetaldehyde => Homovanillate. 3-Methoxy-4-hydroxyphenylacetaldehyde + NAD+ + H2O <=> Homovanillate + NADH + H+ (R04888, EC 1.2.1.5). Catalysed by aldehyde dehydrogenase (NAD(P)+): Aldh-III.
- 3-Methoxy-4-hydroxyphenylacetaldehyde => Homovanillate. 3-Methoxy-4-hydroxyphenylacetaldehyde + NADP+ + H2O <=> Homovanillate + NADPH + H+ (R04889, EC 1.2.1.5). Catalysed by aldehyde dehydrogenase (NAD(P)+): Aldh-III.
- 3,4-Dihydroxymandelaldehyde <=> 3,4-Dihydroxymandelate. 3,4-Dihydroxymandelaldehyde + NAD+ + H2O <=> 3,4-Dihydroxymandelate + NADH + H+ (R04882, EC 1.2.1.5). Catalysed by aldehyde dehydrogenase (NAD(P)+): Aldh-III.
- 3,4-Dihydroxymandelaldehyde <=> 3,4-Dihydroxymandelate. 3,4-Dihydroxymandelaldehyde + NADP+ + H2O <=> 3,4-Dihydroxymandelate + NADPH + H+ (R04883, EC 1.2.1.5). Catalysed by aldehyde dehydrogenase (NAD(P)+): Aldh-III.
- 3-Methoxy-4-hydroxyphenylglycolaldehyde => 3-Methoxy-4-hydroxymandelate. 3-Methoxy-4-hydroxyphenylglycolaldehyde + NAD+ + H2O <=> 3-Methoxy-4-hydroxymandelate + NADH + H+ (R04891, EC 1.2.1.5). Catalysed by aldehyde dehydrogenase (NAD(P)+): Aldh-III.
- 3-Methoxy-4-hydroxyphenylglycolaldehyde => 3-Methoxy-4-hydroxymandelate. 3-Methoxy-4-hydroxyphenylglycolaldehyde + NADP+ + H2O <=> 3-Methoxy-4-hydroxymandelate + NADPH + H+ (R04892, EC 1.2.1.5). Catalysed by aldehyde dehydrogenase (NAD(P)+): Aldh-III.
- 3,4-Dihydroxyphenylethyleneglycol <=> 3,4-Dihydroxymandelaldehyde. 3,4-Dihydroxyphenylethyleneglycol + NAD+ <=> 3,4-Dihydroxymandelaldehyde + NADH + H+ (R04880, EC 1.1.1.1). Catalysed by S-(hydroxymethyl)glutathione dehydrogenase / alcohol dehydrogenase: Fdh (128303681).

## Other genes on the map
- Tdc2 (128302292): aromatic-L-amino-acid decarboxylase [K22329; EC 4.1.1.25]

This pathway is Tyrosine metabolism - Anopheles moucheti.
KEGG pathway amou00350
Class: Metabolism > Amino acid metabolism

## Modules complete in this genome
- Tyrosine degradation, tyrosine => homogentisate (M00044)
